L-lysine degradation via saccharopine pathway in Trinickia dabaoshanensis

Class: Amino-acid degradation. Proteins placed by automatic annotation (unreviewed entries).

Sub-pathway: glutaryl-CoA from L-lysine
Step 6 of 6: dihydrolipoyllysine-residue succinyltransferase (EC 2.3.1.61). Genes: C0Z18_17100 (A0A2N7VMB0)
  N(6)-[(R)-dihydrolipoyl]-L-lysyl-[protein] + succinyl-CoA = N(6)-[(R)-S(8)-succinyldihydrolipoyl]-L-lysyl-[protein] + CoA [RHEA:15213]
